Purine biosynthesis in Anabaena cylindrica PCC 7122

Genome GCF_000317695.1 (Cyanobacteriota); 18 of 20 orthologous groups present.

- PurF, Glutamine phosphoribosylpyrophosphate amidotransferase (COG0034; EC 2.4.2.14): ANACY_RS26965 (WP_015217405.1, 506 aa)
  5-phospho-beta-D-ribosylamine + L-glutamate + diphosphate = 5-phospho-alpha-D-ribose 1-diphosphate + L-glutamine + H2O
- PurD, Phosphoribosylamine-glycine ligase (COG0151; EC 6.3.4.13): ANACY_RS05510 (WP_015213334.1, 427 aa)
  5-phospho-beta-D-ribosylamine + glycine + ATP = N(1)-(5-phospho-beta-D-ribosyl)glycinamide + ADP + phosphate + H(+)
- PurN, Folate-dependent phosphoribosylglycinamide formyltransferase (COG0299; EC 2.1.2.2): ANACY_RS22285 (WP_015216481.1, 225 aa)
  N(1)-(5-phospho-beta-D-ribosyl)glycinamide + (6R)-10-formyltetrahydrofolate = N(2)-formyl-N(1)-(5-phospho-beta-D-ribosyl)glycinamide + (6S)-5,6,7,8-tetrahydrofolate + H(+)
- PurT, Formate-dependent phosphoribosylglycinamide formyltransferase (COG0027; EC 2.1.2.-): ANACY_RS09060 (WP_015213980.1, 389 aa)
- PurU, Formyltetrahydrofolate hydrolase (COG0788; EC 3.5.1.10): ANACY_RS22820 (WP_015216587.1, 284 aa)
  (6R)-10-formyltetrahydrofolate + H2O = (6S)-5,6,7,8-tetrahydrofolate + formate + H(+)
- PurL1, Phosphoribosylformylglycinamidine (FGAM) synthase, synthetase domain (COG0046; EC 6.3.5.3): ANACY_RS26960 (WP_015217404.1, 798 aa)
  N(2)-formyl-N(1)-(5-phospho-beta-D-ribosyl)glycinamide + L-glutamine + ATP + H2O = 2-formamido-N(1)-(5-O-phospho-beta-D-ribosyl)acetamidine + L-glutamate + ADP + phosphate + H(+)
- PurL2, Phosphoribosylformylglycinamidine (FGAM) synthase, glutamine amidotransferase domain (COG0047; EC 6.3.5.3): ANACY_RS19310 (WP_015215894.1, 224 aa)
  N(2)-formyl-N(1)-(5-phospho-beta-D-ribosyl)glycinamide + L-glutamine + ATP + H2O = 2-formamido-N(1)-(5-O-phospho-beta-D-ribosyl)acetamidine + L-glutamate + ADP + phosphate + H(+)
- PurS, Phosphoribosylformylglycinamidine (FGAM) synthase, PurS subunit (COG1828; EC 6.3.5.3): ANACY_RS19305 (WP_015215893.1, 92 aa)
  N(2)-formyl-N(1)-(5-phospho-beta-D-ribosyl)glycinamide + L-glutamine + ATP + H2O = 2-formamido-N(1)-(5-O-phospho-beta-D-ribosyl)acetamidine + L-glutamate + ADP + phosphate + H(+)
- PurM, Phosphoribosylaminoimidazole (AIR) synthetase (COG0150; EC 6.3.3.1): ANACY_RS09540 (WP_015214075.1, 342 aa)
  2-formamido-N(1)-(5-O-phospho-beta-D-ribosyl)acetamidine + ATP = 5-amino-1-(5-phospho-beta-D-ribosyl)imidazole + ADP + phosphate + H(+)
- PurK, Phosphoribosylaminoimidazole carboxylase (NCAIR synthetase) (COG0026; EC 6.3.4.18): ANACY_RS23270 (WP_015216676.1, 377 aa)
  5-amino-1-(5-phospho-beta-D-ribosyl)imidazole + hydrogencarbonate + ATP = 5-carboxyamino-1-(5-phospho-D-ribosyl)imidazole + ADP + phosphate + 2 H(+)
- PurE, Phosphoribosylcarboxyaminoimidazole (NCAIR) mutase (COG0041; EC 5.4.99.18): ANACY_RS21935 (WP_015216411.1, 172 aa)
  5-carboxyamino-1-(5-phospho-D-ribosyl)imidazole + H(+) = 5-amino-1-(5-phospho-D-ribosyl)imidazole-4-carboxylate
- PurC, Phosphoribosylaminoimidazole-succinocarboxamide (SAICAR) synthase (COG0152; EC 6.3.2.6): ANACY_RS19640 (WP_015215958.1, 254 aa)
  5-amino-1-(5-phospho-D-ribosyl)imidazole-4-carboxylate + L-aspartate + ATP = (2S)-2-[5-amino-1-(5-phospho-beta-D-ribosyl)imidazole-4-carboxamido]succinate + ADP + phosphate + 2 H(+)
- PurB, Adenylosuccinate lyase (COG0015; EC 4.3.2.2): ANACY_RS23215 (WP_015216664.1, 431 aa)
  (1) N(6)-(1,2-dicarboxyethyl)-AMP = fumarate + AMP. (2) (2S)-2-[5-amino-1-(5-phospho-beta-D-ribosyl)imidazole-4-carboxamido]succinate = 5-amino-1-(5-phospho-beta-D-ribosyl)imidazole-4-carboxamide + fumarate
- PurH, Phosphoribosylaminoimidazolecarboxamide formyltransferase (AICAR transformylase) (COG0138; EC 2.1.2.3): ANACY_RS22215 (WP_015216468.1, 511 aa)
  (6R)-10-formyltetrahydrofolate + 5-amino-1-(5-phospho-beta-D-ribosyl)imidazole-4-carboxamide = 5-formamido-1-(5-phospho-D-ribosyl)imidazole-4-carboxamide + (6S)-5,6,7,8-tetrahydrofolate
- PurA, Adenylosuccinate synthase (COG0104; EC 6.3.4.4): ANACY_RS19250 (WP_015215882.1, 445 aa)
  IMP + L-aspartate + GTP = N(6)-(1,2-dicarboxyethyl)-AMP + GDP + phosphate + 2 H(+)
- GuaB, IMP dehydrogenase/GMP reductase (COG0516; EC 1.1.1.205): ANACY_RS25460 (WP_015217113.1, 387 aa)
  IMP + NAD(+) + H2O = XMP + NADH + H(+)
- GuaA1, GMP synthase, glutamine amidotransferase domain (COG0518; EC 6.3.5.2): ANACY_RS20385 (WP_015216106.1, 540 aa)
  XMP + L-glutamine + ATP + H2O = GMP + L-glutamate + AMP + diphosphate + 2 H(+)
- GuaA2, GMP synthase, PP-ATPase domain/subunit (COG0519; EC 6.3.5.2): ANACY_RS20385 (WP_015216106.1, 540 aa)
  XMP + L-glutamine + ATP + H2O = GMP + L-glutamate + AMP + diphosphate + 2 H(+)
Not found in this genome: PurP (COG1759), PurO (COG3363)
